Organism: Sisymbrium irio
Source: PlantRegMap
Method: promoter motif matches that lie in conserved elements or pass the FunTFBS conservation filter

Targets with a functional binding site (FunTFBS) (16):
676724646, 676761452, 676759982, 676729444, 676744834, 676708980, 676781146, 676766086, 676763104, 676769720, 676767732, 676776820, 676730936, 676735600, 676738324, 676792724

Targets with a motif in a conserved element (99):
676747302, 676728350, 676747708, 676775016, 676751320, 676716666, 676755662, 676713038, 676726354, 676744300, 676742132, 676751588, 676723174, 676735674, 676785236, 676789130, 676759698, 676752068, 676765074, 676748562, 676731212, 676753590, 676756686, 676729474, 676751430,
676720858, 676734768, 676712626, 676756696, 676776670, 676733114, 676710958, 676718964, 676788626, 676737240, 676760552, 676772494, 676744402, 676782724, 676729590, 676728466, 676749604, 676781680, 676764386, 676744196, 676727904, 676727236, 676771186, 676766186, 676758328,
676713684, 676743666, 676753254, 676734982, 676751466, 676721974, 676712652, 676768782, 676710984, 676750292, 676724244, 676749698, 676726898, 676718150, 676737414, 676721094, 676756312, 676740166, 676721084, 676729384, 676782162, 676752152, 676766814, 676742204, 676710804,
676745210, 676722028, 676773512, 676729476, 676742282, 676753924, 676722076, 676737228, 676741432, 676751550, 676745398, 676734618, 676779882, 676733554, 676741528, 676760846, 676781144, 676748816, 676742126, 676733730, 676759096, 676729640, 676730104, 676773538

Regulon: 676766844 targets
